4-aminobutanoate degradation IV

Organism: Eutrema salsugineum
Source: EsalsugineumCyc enzyme list, placed on PMN pathways by enzyme name (computationally predicted pathway/genome database)

Identifier: PWY-6473
Synonyms: GABA metabolism during fruit ripening; 4-aminobutyrate degradation IV; 4-aminobutanoic acid degradation IV
Pathway class: 4-Aminobutanoate Degradation
Evidence in the reference record: computational

Summary (from the reference record of this pathway):
General background: 4-aminobutyrate (syn. γ-aminobutyrate - GABA), a non-protein amino acid represents an important component of the free amino acid pool in plants [PMID 10529826]. It has been demonstrated that GABA is involved in many physiological incidents in plants such as stress protection, contribution to C:N balance, regulation of cytosolic pH, defense against pathogens, and a role of osmoregulation in the cell (for comprehensive review see [PMID 15003233]. In addition a new role has been attributed to GABA, the role of a signaling compound involved in plant glutamate regulation [PMID 14624837] [PMID 15003233]. About the pathway: The degradation of γ:-aminobutyrate (also referred to as GABA shunt) comprises basically three enzymatic steps, a decarboyxlation step from glutamate (compare L-glutamate degradation IV), a transamination step that converts GABA into succinic semialdehyde followed by a dehydrogenase that forms succinate. Succinate than may enter the TCA cycle II (plants and fungi) which is a central component of carbohydrate metabolism. The following enzyme, succinic semialdehyde dehydrogenase (SSADH) can catalyze the turnover of the semialdehyde to succinate either using NAD or NADP as cofactors. So far only the NAD-dependent succinic semialdehyde dehydrogenase has been identified and characterized in <Arabidopsis thaliana [PMID 12740438] [PMID 10517851]. Arabiodpsis mutants deficient in SSADH are characterized by the accumulation of reactive oxygen intermediates (ROI) that causes necrotic lesions and dwarfism. Moreover these plants accumulate γ-hydroxybutyrate a side product which may be the reason for observed aberrant phenotypes indicating a possible relationship between GABA shunt and the occurrence of ROI [PMID 15642352]. About This Pathway 4-aminobutanoate is a neurotransmitter inhibitor and is known to lower the blood pressure in humans [PMID 12627188]. The foods containing 4-aminobutanoate or GABA receives a lot of attention due to their known human health benefits. Wheat germ, wine and chocolate are some of the food products containing 4-aminobutanoate. Several plants synthesize GABA under stress conditions such as anaerobic conditions, low pH, low or high temperatures, darkness, and mechanical manipulation. GABA in plants provides protection against oxidative stress, and is also involved in pollen growth and development. Solanum lycopersicum plants have relatively higher levels of GABA [PMID 17955994], the molecular mechanism underlying GABA accumulation and catabolism is only now being revealed with several enzymes in this pathways being cloned and characterized [PMID 18713763]. It is currently assumed that the main GABA transaminase in plants utilizes pyruvate rather than 2-ketoglutarate. In Arabidopsis thaliana, only the AT3G22200-LER gene, which encodes a pyruvate-dependent transminase (GABA-TP), have been isolated. In an in vitro study, recombinant Arabidopsis GABA-TP used pyruvate and glyoxylate but not 2;-ketoglutarate as an amine acceptor. The GABA contents in flowers of an Arabidopsis GABA-TP-disrupted mutant were 100-fold higher than those measured in wild-type plants [PMID 12859897]. Transaminase activity has also been studied in soybean seeds, rice roots, tobacco leaves, radish mature leaves, tomato leaves and potato tubers, and in all of these cases, pyruvate-dependent activities were 1.2-19 times higher than 2-ketoglutarate-dependent activities [PMID 16658005, 16663565]. The dehydrogenases studied from plants so far appear to prefer NAD [PMID 18713763].

Reaction steps:
1. 4-aminobutanoate + pyruvate => succinate semialdehyde + L-alanine (EC 2.6.1.96; RXN-6902)
   enzyme: gamma aminobutyrate transaminase, encoded by THHALV10020531M.G, THHALV10020563M.G
2. succinate semialdehyde + H2O + NAD+ => succinate + NADH + 2 H+ (EC 1.2.1.24; SUCCINATE-SEMIALDEHYDE-DEHYDROGENASE-RXN)
   enzyme: succinate semialdehyde dehydrogenase (NAD+), encoded by THHALV10018394M.G

Genes (3): THHALV10020531M.G, THHALV10020563M.G, THHALV10018394M.G
